VTC2 cycle

Organism: Zea mays Oh43
Source: MaizeGDB_E2P2_Oh43 E2P2 pathway table (computationally predicted pathway/genome database)

Identifier: PWY4FS-12
Synonyms: GDP-D-mannose biosynthesis
Pathway class: Sugar Degradation
Linked pathways: β-L-galactose 1-phosphate -> L-ascorbate biosynthesis I (L-galactose pathway)
Evidence in the reference record: experimental
References: PMID 17485667

Summary (from the reference record of this pathway):
Ascorbate (vitamin C) is an important antioxidant and an enzyme cofactor. Higher plants and higher animals (but not humans) can synthesize ascorbate. Plants provide the major dietary vitamin C source for humans. The plant ascorbate biosynthesis pathways have only been recently proposed. They differ from what was found in mammals. About the different routes of ascorbate biosynthesis in plants: The existence of alternative routes in plants and the contribution of each route to ascorbate biosynthesis in vivo have been under debate. Wheeler et al originally proposed a so called linear L-galactose pathway (see L-ascorbate biosynthesis I (L-galactose pathway)) that will require PMI (phosphomannose isomerase), PMM (phosphomannomutase) and VTC1 (GDP-D-mannose pyrophosphorylase) among the others [PMID 9620799]. The failure of detecting PMI activity in many plants in the past has prompted the search for alternative routes and the subsequent proposal of the L-gulose pathway (see L-ascorbate biosynthesis II (L-gulose pathway)) [PMID 12954627], VTC2 cycle (depicted here) [PMID 17485667], and extended VTC2 cycle (see extended VTC2 cycle) [PMID 17950389]. However, the recent detection of PMI activity in Arabidopsis, the lower ascorbate contents observed in a PMI silencing line of tobacco, and conversely the higher ascorbate contents obtained in a PMI over-expressing line, and the lower ascorbate levels in the Arabidopsis VTC1 mutants all argue in favor of the linear L-galactose pathway (reviewed in [PMID 18824398]). Another controversial is on VTC2/VTC5. Two activities of VTC2 have been reported, GDP-L-galactose phosphorylase and GDP-L-galactose: hexose-1-P guanylyltransferase. One study suggested the major activity of VTC2 being the guanylyltransferase activity [PMID 17485667], whereas another study suggested phosphorylase being the major activity of VTC2 [PMID 17462988]. The guanylyltransferase activity is critical for the VTC2 cycle and the extended VTC2 cycle. Nonetheless, both activities lead to the formation of L-galactose-1-P, an intermediate in the L-galactose pathway. Arabidopsis double mutants of VTC2/VTC5 are seedling lethal, which can be rescued by supplementation with L-galactose [PMID 17877701]. It demonstrates that the L-galactose pathway is a critical source of ascorbate, at least in Arabidopsis. The extended VTC2 cycle, includes an extra yet unidentified enzyme in comparison with the VTC2 cycle. The putative GDP-D-mannose 2"-epimerase catalyzes the reversible conversion of GDP-D-glucose to GDP-D-mannose. GDP-D-glucose, that can be formed by VTC2, strongly inhibits the GDP-D-mannose 3",5"-epimerase, another enzyme in the VTC2 cycle. Thus, the conversion of the "toxic" GDP-D-glucose by the extended VTC2 cycle puts the pathway in favor over the original VTC2 cycle (reviewed in [PMID 17950389]). In addition, the extended VTC2 cycle can make direct use of D-glucose-1-P which is derived from photosynthesis. The intermediate GDP-sugars in ascorbate biosynthesis are also substrates for cell wall polysaccharides and protein glycosylation.

Reactions in order:
1. GDP-β-L-galactose + α-D-mannose 1-phosphate => GDP-α-D-mannose + β-L-galactose 1-phosphate (EC 2.7.7.69; RXN4FS-12)
   enzyme: GDP-L-galactose/GDP-D-glucose: hexose 1-phosphate guanylyltransferase, encoded by Zm00039ab145870, Zm00039ab269620
   follows step 2
2. GDP-α-D-mannose <=> GDP-β-L-galactose (EC 5.1.3.18; RXN-1882)
   enzyme: GDP-mannose 3,5-epimerase, encoded by Zm00039ab048690, Zm00039ab169650

Genes (4): Zm00039ab145870, Zm00039ab269620, Zm00039ab048690, Zm00039ab169650
